NAD(+) biosynthesis in Modestobacter caceresii

Class: Cofactor biosynthesis. Proteins placed by automatic annotation (unreviewed entries).

Sub-pathway: iminoaspartate from L-aspartate (oxidase route)
Step 1 of 1: L-aspartate oxidase (EC 1.4.3.16). Genes: IN07_06965 (A0A098YCH9)
  L-aspartate + O2 = iminosuccinate + H2O2 [RHEA:25876]

Sub-pathway: nicotinate D-ribonucleotide from nicotinate
Step 1 of 1: nicotinate phosphoribosyltransferase (EC 6.3.4.21). Genes: IN07_02960 (A0A098YCP7)
  5-phospho-alpha-D-ribose 1-diphosphate + nicotinate + ATP + H2O = nicotinate beta-D-ribonucleotide + ADP + phosphate + diphosphate [RHEA:36163]

Sub-pathway: quinolinate from L-kynurenine
Step 2 of 3: kynureninase (EC 3.7.1.3). Genes: kynU (IN07_18580, A0A098Y310)
  L-kynurenine + H2O = anthranilate + L-alanine + H(+) [RHEA:16813]
  3-hydroxy-L-kynurenine + H2O = 3-hydroxyanthranilate + L-alanine + H(+) [RHEA:25143]

Sub-pathway: nicotinate D-ribonucleotide from quinolinate
Step 1 of 1: nicotinate-nucleotide diphosphorylase (carboxylating) (EC 2.4.2.19). Genes: IN07_06970 (A0A098YAG8)
  nicotinate beta-D-ribonucleotide + CO2 + diphosphate = quinolinate + 5-phospho-alpha-D-ribose 1-diphosphate + 2 H(+) [RHEA:12733]

Sub-pathway: deamido-NAD(+) from nicotinate D-ribonucleotide
Step 1 of 1: nicotinate-nucleotide adenylyltransferase (EC 2.7.7.18). Genes: nadD (IN07_14780, A0A098Y4X3)
  nicotinate beta-D-ribonucleotide + ATP + H(+) = deamido-NAD(+) + diphosphate [RHEA:22860]

Sub-pathway: NAD(+) from deamido-NAD(+) (L-Gln route)
Step 1 of 1: NAD(+) synthase (glutamine-hydrolyzing) (EC 6.3.5.1). Genes: nadE (IN07_07715, A0A098YA10)
  deamido-NAD(+) + L-glutamine + ATP + H2O = L-glutamate + AMP + diphosphate + NAD(+) + H(+) [RHEA:24384]

Not placed at a step:
Other members. Genes: IN07_07560 (A0A098Y9U8)
